Pathway: Base excision repair - Chitinibacter mangrovi
KEGG pathway cmav03410
Organism: Chitinibacter mangrovi (Prokaryotes > Bacteria > Betaproteobacteria > Chitinibacter)
The steps and any description are KEGG's general ones. This genome's genes are matched to them by orthology.
Only part of this genome's gene assignments is listed here.
Class: Genetic Information Processing > Replication and repair

[Genes]
- ligA (ABHF33_14465): DNA ligase (NAD+) [K01972; EC 6.5.1.2]
- polA (ABHF33_08880): DNA polymerase I [K02335; EC 2.7.7.7]
- mutY (ABHF33_14105): A/G-specific adenine glycosylase [K03575; EC 3.2.2.31]
- ung (ABHF33_16200): uracil-DNA glycosylase [K03648; EC 3.2.2.27]
- recJ (ABHF33_15985): single-stranded-DNA-specific exonuclease [K07462; EC 3.1.-.-]
- mutM (ABHF33_06920): formamidopyrimidine-DNA glycosylase [K10563; EC 3.2.2.23, 4.2.99.18]
- nth (ABHF33_08655): endonuclease III [K10773; EC 3.2.2.-, 4.2.99.18]
